Organism: Rattus norvegicus (translated from human by orthology)
Evidence: text mining, prediction, high-throughput screens or automatic expansion of pathway diagrams; not curated as such by hand

Text-mined or predicted regulation:
1. Transcription factors without a cited paper, each regulates transcription of [this gene product]: A6J8V5, Bclaf1, Pax5 [ENCODE-proximal]; Foxa1 [PAZAR, DoRothEA confidence D]; Nfatc1 [ReMap, DoRothEA confidence D]

Target: A6IQK9
Identifier: A6IQK9